Organism: Brassica oleracea
Source: MapMan bin assignment (PLAZA 5.0)

Genes assigned to this bin (3):
- BolC1t04912H
- BolC4t24853H
- BolC6t37806H

MapMan bin: RNA processing > pre-mRNA splicing > U6-associated LSm accessory ribonucleoprotein complex > component LSm6
Identifier: 16.2.3.6
Parent bin: RNA processing > pre-mRNA splicing > U6-associated LSm accessory ribonucleoprotein complex
